# Enzyme classification > EC_4 lyases > EC_4.2 carbon-oxygen lyase

Organism: Aegilops tauschii
Source: MapMan bin assignment (PLAZA 5.0)

Genes assigned to this bin (19):
AET1Gv20382800 AET2Gv20004700 AET2Gv20009600 AET2Gv20015600 AET2Gv20041100 AET2Gv20049900 AET2Gv20050500 AET2Gv20147700 AET2Gv20940800 AET2Gv20941300 AET3Gv20587600 AET3Gv20797100 AET4Gv20543900 AET4Gv20718500 AET5Gv20039200 AET5Gv20039700 AET6Gv20167800 AET7Gv20204200 AET7Gv20226600

Identifier: 50.4.2
Parent bin: Enzyme classification > EC_4 lyases
